Organism: Sorghum bicolor. Proteins placed by automatic annotation (unreviewed entries).

Sub-pathway: betaine aldehyde from choline (monooxygenase route)
Step 1 of 1: choline monooxygenase (EC 1.14.15.7). Genes: SORBI_3010G248301 (A0A1W0VUP4)
  choline + 2 reduced [2Fe-2S]-[ferredoxin] + O2 + 2 H(+) = betaine aldehyde hydrate + 2 oxidized [2Fe-2S]-[ferredoxin] + H2O [RHEA:17769]

Pathway: betaine biosynthesis via choline pathway (amine and polyamine biosynthesis) in Sorghum bicolor.
